MapMan bin: Coenzyme metabolism > iron-sulfur cluster assembly machinery > plastidial SUF system > assembly phase > SUF-SE sulfur transfer complex > cysteine desulfurase component NFS2
Species: Oryza sativa ssp. japonica
Database: MapMan bin assignment (PLAZA 5.0)
Identifier: 7.11.1.1.2.1
Parent bin: Coenzyme metabolism > iron-sulfur cluster assembly machinery > plastidial SUF system > assembly phase > SUF-SE sulfur transfer complex

Genes assigned to this bin (1):
- LOC4351999 (cysteine desulfurase 1, chloroplastic)
